Purine nucleoside salvage in Schistosoma mattheei

Class: Purine metabolism. Proteins placed by automatic annotation (unreviewed entries).

Member: purine-nucleoside phosphorylase (EC 2.4.2.1). Genes: SMTD_LOCUS12753 (A0A183PEG7)
  inosine + phosphate = alpha-D-ribose 1-phosphate + hypoxanthine [RHEA:27646]
  guanosine + phosphate = alpha-D-ribose 1-phosphate + guanine [RHEA:13233]
  2'-deoxyguanosine + phosphate = 2-deoxy-alpha-D-ribose 1-phosphate + guanine [RHEA:27738]
  2'-deoxyinosine + phosphate = 2-deoxy-alpha-D-ribose 1-phosphate + hypoxanthine [RHEA:27750]
